AMP biosynthesis via de novo pathway in Apilactobacillus kunkeei

Class: Purine metabolism. Proteins placed by automatic annotation (unreviewed entries).

Sub-pathway: AMP from IMP
Step 1 of 2: adenylosuccinate synthase (EC 6.3.4.4). Genes: purA (RZ71_10440, A0A0M9DE03)
  IMP + L-aspartate + GTP = N(6)-(1,2-dicarboxyethyl)-AMP + GDP + phosphate + 2 H(+) [RHEA:15753]
Step 2 of 2: adenylosuccinate lyase (EC 4.3.2.2). Genes: purB (RZ71_10450, A0A0N0CT89)
  N(6)-(1,2-dicarboxyethyl)-AMP = fumarate + AMP [RHEA:16853]
  (2S)-2-[5-amino-1-(5-phospho-beta-D-ribosyl)imidazole-4-carboxamido]succinate = 5-amino-1-(5-phospho-beta-D-ribosyl)imidazole-4-carboxamide + fumarate [RHEA:23920]
